Organism: Haloactinospora alba. Proteins placed by automatic annotation (unreviewed entries).

Sub-pathway: 1-deoxy-D-xylulose 5-phosphate from D-glyceraldehyde 3-phosphate and pyruvate
Step 1 of 1: 1-deoxy-D-xylulose-5-phosphate synthase (EC 2.2.1.7). Genes: dxs (FHX37_1842, A0A543NJB7)
  D-glyceraldehyde 3-phosphate + pyruvate + H(+) = 1-deoxy-D-xylulose 5-phosphate + CO2 [RHEA:12605]

Pathway: 1-deoxy-D-xylulose 5-phosphate biosynthesis (metabolic intermediate biosynthesis) in Haloactinospora alba.
